Hopanoid biosynthesis in Saccharopolyspora hordei

Class: Secondary metabolite biosynthesis. Proteins placed by automatic annotation (unreviewed entries).

Other members. Genes: HNR68_003357 (A0A853AS94)
